Secondary metabolism > phenolics > flavonoid biosynthesis > polyketide/acetate pathway > hydroxyacyl-CoA dehydrogenase (HCD)
Asparagus officinalis, MapMan bin assignment (PLAZA 5.0)

Identifier: 9.2.2.1.2
Parent bin: Secondary metabolism > phenolics > flavonoid biosynthesis > polyketide/acetate pathway

Genes assigned to this bin (1):
- evm.TU.AsparagusV1_04.1853.V1.1
